Generation of precursor metabolites and energy

Organism: Vicia faba var. faba
Source: Plant Reactome R-VFA-2961031; GO: generation of precursor metabolites and energy (GO:0006091)

Inferred computationally, by protein orthology, from the curated rice pathway; names of forms and residue numbers follow that pathway's proteins.

Parent pathway: Metabolism and regulation
Sub-pathways:
- Mitochondrial pyruvate metabolism
- TCA cycle (plant)

Genes (sub-pathways included) (20): Vfaba.Hedin2.R1.1g089440, Vfaba.Hedin2.R1.1g274640, Vfaba.Hedin2.R1.1g350360, Vfaba.Hedin2.R1.1g352400, Vfaba.Hedin2.R1.1g360400, Vfaba.Hedin2.R1.2g164280, Vfaba.Hedin2.R1.3g002760, Vfaba.Hedin2.R1.3g048680, Vfaba.Hedin2.R1.3g100480, Vfaba.Hedin2.R1.3g234400, Vfaba.Hedin2.R1.4g012880, Vfaba.Hedin2.R1.4g028200, Vfaba.Hedin2.R1.4g079600, Vfaba.Hedin2.R1.4g109280, Vfaba.Hedin2.R1.4g119440, Vfaba.Hedin2.R1.4g200360, Vfaba.Hedin2.R1.5g013640, Vfaba.Hedin2.R1.5g027120, Vfaba.Hedin2.R1.5g065160, Vfaba.Hedin2.R1.Ung024320